L-proline biosynthesis in Rodentibacter mrazii

Class: Amino-acid biosynthesis. Proteins placed by automatic annotation (unreviewed entries).

Sub-pathway: L-glutamate 5-semialdehyde from L-glutamate
Step 1 of 2: glutamate 5-kinase (EC 2.7.2.11). Genes: proB (BKK47_09155, A0A1V3IDK0)
  L-glutamate + ATP = L-glutamyl 5-phosphate + ADP [RHEA:14877]
Step 2 of 2: glutamate-5-semialdehyde dehydrogenase (EC 1.2.1.41). Genes: proA (BKK47_05235, A0A1V3IH64)
  L-glutamate 5-semialdehyde + phosphate + NADP(+) = L-glutamyl 5-phosphate + NADPH + H(+) [RHEA:19541]

Sub-pathway: L-proline from L-glutamate 5-semialdehyde
Step 1 of 1: pyrroline-5-carboxylate reductase (EC 1.5.1.2). Genes: proC (BKK47_04505, A0A1V3IGV1)
  L-proline + NAD(+) = (S)-1-pyrroline-5-carboxylate + NADH + 2 H(+) [RHEA:14105]
  L-proline + NADP(+) = (S)-1-pyrroline-5-carboxylate + NADPH + 2 H(+) [RHEA:14109]
